LYN
Organism: Homo sapiens
Evidence: text mining, prediction, high-throughput screens or automatic expansion of pathway diagrams; not curated as such by hand
Identifier: P07948
Protein name: Tyrosine-protein kinase Lyn

Text-mined or predicted regulation:
IL6 (Interleukin-6) acts on LYN [BEL-Large-Corpus; PMID 15626731]
INSR (Insulin receptor) acts on LYN [NetworKIN; PMID 17570479]
SOD3 (Extracellular superoxide dismutase [Cu-Zn]) acts on LYN [REACH; PMID 25751262]
ELF2 (ETS-related transcription factor Elf-2) induces transcription of LYN [ExTRI; PMID 8756667]
MITF (Microphthalmia-associated transcription factor) induces transcription of LYN [ExTRI; PMID 21791602]
TP63 (Tumor protein 63) induces transcription of LYN [ExTRI; PMID 1508184]
Transcription factors without a cited paper, each regulates transcription of LYN: ATF2, ATF7, BACH2, BCL11A, BCL6, BHLHE22, BHLHE40, CREB3, CREM, E2F6, EBF1, FOXK2, FOXP1, GATA1, IRF4, JUNB, KMT2A, LYL1, MEF2A, MEF2C, MEIS1, MEIS2, NEUROD1, NFATC1, NFE2, PAX5, PBX2, PKNOX1, RBPJ, SPIB, STAT2, STAT5A, TBP, TBX21, TCF3, TCF7, TERF1, ZBED1, ZEB2, ZNF207, ZNF766 [ReMap, DoRothEA confidence D]; CEBPA, CTCF, E2F1, ESR1, FOS, FOXA1, GATA2, GATA3, HNF4A, PRDM14, TFAP2C, ZNF263 [PAZAR, DoRothEA confidence D]; ETV4 [RegNetwork, TRED, DoRothEA confidence D]; FLI1, IKZF1, RUNX1, RUNX3, SMAD1, STAT3 [ARACNe-GTEx, ReMap, DoRothEA confidence C]; NFKB1 [ARACNe-GTEx, RegNetwork, TRED, DoRothEA confidence D]; SOX6 [JASPAR, ReMap, DoRothEA confidence C]; SPI1 [ARACNe-GTEx, ENCODE-proximal, PAZAR, ReMap, DoRothEA confidence B]; STAT1 [ARACNe-GTEx, PAZAR, ReMap, DoRothEA confidence B]; TAL1 [PAZAR, ReMap, DoRothEA confidence B]
Phosphorylation at Tyr316 by CSK [PhosphoNetworks]
Phosphorylation at Tyr397 by SLA [NCI-PID; PMID 10779329, 11074000, 16537894, 1696179, 18193084, 18799748, 2415973, 7477410, 7730365, 9425276, 9742401]; S1PR1 [NCI-PID; PMID 11230698, 11709084, 11726541, 17349748]; CSK [NCI-PID; PMID 11489946, 14967142, 16537894]; IL6 [BEL-Large-Corpus; PMID 15626731]; SOD3 [REACH; PMID 25751262]; PTPN13 [NCI-PID; PMID 11983165]; GNAI2 [NCI-PID; PMID 11160627]; JAK2 [REACH; PMID 19234487]; PTK2B [NCI-PID]
Phosphorylation at Tyr508 by IL6 [BEL-Large-Corpus; PMID 15626731]